Thiamine diphosphate biosynthesis in Litorilituus sediminis

Class: Cofactor biosynthesis. Proteins placed by automatic annotation (unreviewed entries).

Sub-pathway: thiamine phosphate from 4-amino-2-methyl-5-diphosphomethylpyrimidine and 4-methyl-5-(2-phosphoethyl)-thiazole
Step 1 of 1: thiamine phosphate synthase (EC 2.5.1.3). Genes: thiE (EMK97_12385, A0A4P6PA72)
  4-methyl-5-(2-phosphooxyethyl)-thiazole + 4-amino-2-methyl-5-(diphosphooxymethyl)pyrimidine + H(+) = thiamine phosphate + diphosphate [RHEA:22328]
  2-[(2R,5Z)-2-carboxy-4-methylthiazol-5(2H)-ylidene]ethyl phosphate + 4-amino-2-methyl-5-(diphosphooxymethyl)pyrimidine + 2 H(+) = thiamine phosphate + CO2 + diphosphate [RHEA:47844]
  2-(2-carboxy-4-methylthiazol-5-yl)ethyl phosphate + 4-amino-2-methyl-5-(diphosphooxymethyl)pyrimidine + 2 H(+) = thiamine phosphate + CO2 + diphosphate [RHEA:47848]

Sub-pathway: thiamine diphosphate from thiamine phosphate
Step 1 of 1: thiamine-phosphate kinase (EC 2.7.4.16). Genes: thiL (EMK97_05315, A0A4P6P1J7)
  thiamine phosphate + ATP = thiamine diphosphate + ADP [RHEA:15913]

Not placed at a step:
Member: tRNA uracil 4-sulfurtransferase (EC 2.8.1.4). Genes: thiI (EMK97_15785, A0A4P6PBK3)
  [ThiI sulfur-carrier protein]-S-sulfanyl-L-cysteine + a uridine in tRNA + 2 reduced [2Fe-2S]-[ferredoxin] + ATP + H(+) = [ThiI sulfur-carrier protein]-L-cysteine + a 4-thiouridine in tRNA + 2 oxidized [2Fe-2S]-[ferredoxin] + AMP + diphosphate [RHEA:24176]
  [ThiS sulfur-carrier protein]-C-terminal Gly-Gly-AMP + S-sulfanyl-L-cysteinyl-[cysteine desulfurase] + AH2 = [ThiS sulfur-carrier protein]-C-terminal-Gly-aminoethanethioate + L-cysteinyl-[cysteine desulfurase] + A + AMP + 2 H(+) [RHEA:43340]
Member: phosphomethylpyrimidine synthase (EC 4.1.99.17). Genes: thiC (EMK97_12365, A0A4P6P4R3)
  5-amino-1-(5-phospho-beta-D-ribosyl)imidazole + S-adenosyl-L-methionine = 4-amino-2-methyl-5-(phosphooxymethyl)pyrimidine + CO + 5'-deoxyadenosine + formate + L-methionine + 3 H(+) [RHEA:24840]
Member: thiazole synthase (EC 2.8.1.10). Genes: thiG (EMK97_12380, A0A4P6P496)
  [ThiS sulfur-carrier protein]-C-terminal-Gly-aminoethanethioate + 2-iminoacetate + 1-deoxy-D-xylulose 5-phosphate = [ThiS sulfur-carrier protein]-C-terminal Gly-Gly + 2-[(2R,5Z)-2-carboxy-4-methylthiazol-5(2H)-ylidene]ethyl phosphate + 2 H2O + H(+) [RHEA:26297]
